Nucleotide-like (purinergic) receptors

Organism: Canis familiaris
Source: Reactome R-CFA-418038

Inferred computationally, by protein orthology, from the curated human pathway; names of forms and residue numbers follow that pathway's proteins.

Parent pathway: Class A/1 (Rhodopsin-like receptors)
Child pathways:
- P2Y receptors
- Adenosine P1 receptors

References, PMID: 16805422, 19008000

Members (sub-pathways included) (14): ADORA1, ADORA2A, ADORA3, GPR17, LOC119865171, LPAR4, LPAR6, P2RY1, P2RY10, P2RY11, P2RY12, P2RY14, P2RY2, P2RY6